Organism: Bradyrhizobium cytisi. Proteins placed by automatic annotation (unreviewed entries).

Member: 3-hydroxyisobutyrate dehydrogenase (EC 1.1.1.31). Genes: mmsB (FXB38_03910, A0A5S4X5G4)
  3-hydroxy-2-methylpropanoate + NAD(+) = 2-methyl-3-oxopropanoate + NADH + H(+) [RHEA:17681]

Pathway: L-valine degradation (amino-acid degradation) in Bradyrhizobium cytisi.
